Organism: Zoogloea oleivorans. Proteins placed by automatic annotation (unreviewed entries).

Other members. Genes: ETQ85_24770 (A0A6C2CBM0)

Pathway: UDP-alpha-D-xylose biosynthesis (nucleotide-sugar biosynthesis) in Zoogloea oleivorans.
